Pathway: Ether lipid metabolism - Yersinia hibernica CFS1934
KEGG pathway yhi00565
Organism: Yersinia hibernica CFS1934 (Prokaryotes > Bacteria > Enterobacteria > Yersinia)
The steps and any description are KEGG's general ones. This genome's genes are matched to them by orthology.
Class: Metabolism > Lipid metabolism

Reactions
O-1-Alk-1-enyl-2-acyl-sn-glycero-3-phosphoethanolamine => 1-(1-Alkenyl)-sn-glycero-3-phosphoethanolamine. O-1-Alk-1-enyl-2-acyl-sn-glycero-3-phosphoethanolamine + H2O <=> 1-(1-Alkenyl)-sn-glycero-3-phosphoethanolamine + Carboxylate (R07379, EC 3.1.1.4). Catalysed by phospholipase A1/A2: D5F51_01095.
1-Radyl-2-acyl-sn-glycero-3-phosphocholine => 1-Organyl-2-lyso-sn-glycero-3-phosphocholine. 1-Radyl-2-acyl-sn-glycero-3-phosphocholine + H2O <=> 1-Organyl-2-lyso-sn-glycero-3-phosphocholine + Carboxylate (R07387, EC 3.1.1.4). Catalysed by phospholipase A1/A2: D5F51_01095.
